Path2Models BMID000000142483: Pyruvate metabolism
Organism: Torulaspora delbrueckii
33 reactions and 37 genes.
The model assigns no subsystems; reactions are grouped by the KEGG pathway of their KEGG reaction, so a group may be only a fragment of its pathway. Arrows are two-way because the pipeline did not curate directions.

1. Succinate:ubiquinone oxidoreductase, EC 1.3.5.1
   succinate(2-) + Ubiquinone ⇌ Ubiquinol + fumarate(2-)  (intracellular)
   Genes: SDH3 or TIM18 or SDH1 or TDEL0F05010 or SDH2

2. (S)-malate hydro-lyase (fumarate-forming), EC 4.2.1.2
   H2O + fumarate(2-) ⇌ (S)-malate  (intracellular)
   Genes: FUM1

3. (S)-malate:NAD+ oxidoreductase, EC 1.1.1.299, 1.1.1.37, 1.1.1.38
   H(+) + NADH(2-) + oxaloacetate ⇌ NAD(+) + (S)-malate  (intracellular)
   Genes: MDH1 or MDH2 or MDH3

4. (S)-malate:NAD+ oxidoreductase (decarboxylating), EC 1.1.1.38, 1.1.1.39, 1.1.1.40, 4.1.1.3
   NAD(+) + (S)-malate ⇌ NADH(2-) + CO(2) + pyruvate  (intracellular)
   Genes: MAE1

5. pyruvate:thiamin diphosphate acetaldehydetransferase (decarboxylating), EC 1.2.4.1, 2.2.1.6, 4.1.1.1
   H(+) + H(+) + pyruvate + Thiamine diphosphate ⇌ CO(2) + 2-Hydroxyethyl-ThPP  (intracellular)
   Genes: PDA1 or PDB1 or ILV2 or ILV6 or LPD1 or LAT1

6. R03270, EC 1.2.4.1
   H(+) + [Dihydrolipoyllysine-residue acetyltransferase] S-acetyldihydrolipoyllysine + Thiamine diphosphate ⇌ 2-Hydroxyethyl-ThPP + Enzyme N6-(lipoyl)lysine  (intracellular)
   Genes: PDA1 or PDB1 or LPD1 or LAT1

7. enzyme N6-(dihydrolipoyl)lysine:NAD+ oxidoreductase, EC 1.8.1.4
   H(+) + NADH(2-) + Enzyme N6-(lipoyl)lysine ⇌ dihydrolipoylprotein + NAD(+)  (intracellular)
   Genes: LPD1 or KGD1 or KGD2 or LAT1 or PDA1 or PDB1

8. acetyl-CoA:enzyme N6-(dihydrolipoyl)lysine S-acetyltransferase, EC 2.3.1.12
   dihydrolipoylprotein + acetyl-CoA(4-) ⇌ CoA + [Dihydrolipoyllysine-residue acetyltransferase] S-acetyldihydrolipoyllysine  (intracellular)
   Genes: LAT1 or LPD1 or PDA1 or PDB1

9. Acetaldehyde:NAD+ oxidoreductase, EC 1.17.1.4, 1.2.1.18, 1.2.1.19, 1.2.1.21, 1.2.1.22, 1.2.1.24, 1.2.1.28, 1.2.1.3, 1.2.1.31, 1.2.1.32, 1.2.1.36, 1.2.1.39, 1.2.1.41, 1.2.1.46, 1.2.1.47, 1.2.1.48, 1.2.1.5, 1.2.1.69, 1.2.1.8, 1.5.1.12
   H2O + acetaldehyde + NAD(+) ⇌ 2 H(+) + NADH(2-) + acetate  (intracellular)
   Genes: ALD6 or ALD5 or ALD4

10. ATP:acetate adenylyltransferase, EC 6.2.1.1
   H(+) + acetate + ATP ⇌ diphosphate(3-) + acetyl AMP  (intracellular)
   Genes: ACS2 or ACS1

11. acetyl adenylate:CoA acetyltransferase, EC 6.2.1.1
   H(+) + AMP + acetyl-CoA(4-) ⇌ CoA + acetyl AMP  (intracellular)
   Genes: ACS2 or ACS1

12. Acetaldehyde:NADP+ oxidoreductase, EC 1.2.1.3, 1.2.1.4, 1.2.1.5
   H2O + NADP(+) + acetaldehyde ⇌ 2 H(+) + acetate + NADPH  (intracellular)
   Genes: ALD6 or ALD5 or ALD4

13. Acetate:CoA ligase (ADP-forming), EC 6.2.1.13
   CoA + acetate + ATP ⇌ acetyl-CoA(4-) + ADP + phosphate  (intracellular)
   Genes: ACS2 or ACS1

14. Acetyl-CoA:acetyl-CoA C-acetyltransferase, EC 2.3.1.16, 2.3.1.9
   CoA + acetoacetyl-CoA(4-) ⇌ 2 acetyl-CoA(4-)  (intracellular)
   Genes: ERG10

15. acetyl-CoA:3-methyl-2-oxobutanoate C-acetyltransferase (thioester-hydrolysing, carboxymethyl-forming), EC 2.3.3.13, 4.1.3.12
   H2O + acetyl-CoA(4-) + 3-methyl-2-oxobutanoate ⇌ H(+) + CoA + (2S)-2-isopropylmalate(2-)  (intracellular)
   Genes: TDEL0F01270

16. acetyl-CoA:2-oxoglutarate C-acetyltransferase (thioester-hydrolysing, carboxymethyl forming), EC 2.3.3.14, 4.1.3.21
   H2O + 2-oxoglutarate + acetyl-CoA(4-) ⇌ H(+) + (2R)-homocitrate + CoA  (intracellular)
   Genes: TDEL0B02910 or LYS21

17. acetyl-CoA:glyoxylate C-acetyltransferase (thioester-hydrolysing, carboxymethyl-forming), EC 2.3.3.9, 4.1.3.2
   H2O + acetyl-CoA(4-) + glyoxylate ⇌ H(+) + CoA + (S)-malate  (intracellular)
   Genes: MLS1

18. (S)-Lactate:oxaloacetate oxidoreductase, EC 1.1.99.7
   pyruvate + (S)-malate ⇌ (S)-lactate + oxaloacetate  (intracellular)
   Genes: CYB2 or TDEL0F00140 or TDEL0H04490

19. (S)-Lactate:NAD+ oxidoreductase, EC 1.1.1.27
   H(+) + NADH(2-) + pyruvate ⇌ (S)-lactate + NAD(+)  (intracellular)
   Genes: TDEL0F00140 or TDEL0H04490 or CYB2

20. (S)-Lactate:ferricytochrome-c 2-oxidoreductase, EC 1.1.2.3
   2 H(+) + pyruvate + 2 ferrocytochrome c ⇌ (S)-lactate + 2 ferricytochrome c  (intracellular)
   Genes: CYB2 or TDEL0F00140 or TDEL0H04490

21. ATP:oxaloacetate carboxy-lyase (transphosphorylating;phosphoenolpyruvate-forming), EC 4.1.1.49
   CO(2) + ADP + phosphoenolpyruvate ⇌ ATP + oxaloacetate  (intracellular)
   Genes: PCK1

22. Pyruvate:carbon-dioxide ligase (ADP-forming), EC 6.4.1.1
   pyruvate + ATP + bicarbonate ⇌ H(+) + oxaloacetate + ADP + phosphate  (intracellular)
   Genes: PYC2

23. phosphate:oxaloacetate carboxy-lyase (adding phosphate;phosphoenolpyruvate-forming), EC 4.1.1.31
   H(+) + oxaloacetate + phosphate ⇌ CO(2) + H2O + phosphoenolpyruvate  (intracellular)
   Genes: PCK1

24. pyruvate:ferredoxin 2-oxidoreductase (CoA-acetylating), EC 1.2.7.-, 1.2.7.1
   H(+) + CO(2) + reduced ferredoxin + acetyl-CoA(4-) ⇌ CoA + oxidized ferredoxin + pyruvate  (intracellular)
   Genes: LPD1 or LAT1 or PDA1 or PDB1

25. ATP:pyruvate 2-O-phosphotransferase, EC 2.7.1.40
   pyruvate + ATP ⇌ H(+) + ADP + phosphoenolpyruvate  (intracellular)
   Genes: PYK2 or YNK1

26. NTP:pyruvate O2-phosphotransferase, EC 2.7.1.40
   pyruvate + ribonucleoside triphosphate ⇌ ribonucleoside diphosphate + phosphoenolpyruvate  (intracellular)
   Genes: PYK2

27. GTP:oxaloacetate carboxy-lyase (adding GTP;phosphoenolpyruvate-forming), EC 4.1.1.32
   H(+) + oxaloacetate + GTP ⇌ CO(2) + GDP(2-) + phosphoenolpyruvate  (intracellular)
   Genes: PCK1

28. ITP:oxaloacetate carboxy-lyase (adding ITP; phosphoenolpyruvate-forming), EC 4.1.1.32, 4.1.1.49
   H(+) + CO(2) + phosphoenolpyruvate + IDP ⇌ ITP(3-) + oxaloacetate  (intracellular)
   Genes: PCK1

29. oxaloacetate carboxy-lyase (pyruvate-forming), EC 1.1.1.38, 1.1.1.40, 4.1.1.-, 4.1.1.3
   H(+) + oxaloacetate ⇌ CO(2) + pyruvate  (intracellular)
   Genes: PYC2

30. Acetyl-CoA:formate C-acetyltransferase, EC 1.97.1.4, 2.3.1.54
   CoA + pyruvate ⇌ acetyl-CoA(4-) + formate  (intracellular)
   Genes: LPD1 or LAT1 or PDA1 or PDB1

31. Acetyl-CoA:carbon-dioxide ligase (ADP-forming), EC 6.4.1.2
   H(+) + malonyl-CoA(5-) + ADP + phosphate ⇌ acetyl-CoA(4-) + ATP + bicarbonate  (intracellular)
   Genes: ACC1

32. ATP:pyruvate,water phosphotransferase, EC 2.7.9.2
   H2O + pyruvate + ATP ⇌ 2 H(+) + AMP + phosphoenolpyruvate + phosphate  (intracellular)
   Genes: PYK2

33. (R)-S-Lactoylglutathione methylglyoxal-lyase (isomerizing), EC 4.4.1.5
   methylglyoxal + glutathione ⇌ (R)-S-lactoylglutathionate(1-)  (intracellular)
   Genes: GLO1

Genes: ALD6, ALD5, ALD4, PDA1, PDB1, ILV2, ILV6, LPD1, LAT1, TDEL0F00140, TDEL0H04490, CYB2, PYK2, YNK1, KGD1, KGD2, PCK1, SDH3, TIM18, SDH1, TDEL0F05010, SDH2, FUM1, MDH1, MDH2, MDH3, PYC2, ERG10, TDEL0F01270, TDEL0B02910, LYS21, GLO1, MAE1, MLS1, ACS2, ACS1, ACC1